Organism: Sorghum bicolor
Source: MapMan bin assignment (PLAZA 5.0)

Genes assigned to this bin (1):
- LOC8063329 (trafficking protein particle complex subunit 2-like protein)

MapMan bin: Vesicle trafficking > post-Golgi trafficking > vesicle tethering > TRAPP-II complex-specific components > component TRAPPC2L
Identifier: 22.3.4.6.3
Parent bin: Vesicle trafficking > post-Golgi trafficking > vesicle tethering > TRAPP-II complex-specific components
